trans, trans-farnesyl diphosphate biosynthesis

Organism: Zea mays CML103
Source: MaizeGDB_E2P2_CML103 E2P2 pathway table (computationally predicted pathway/genome database)

Reaction steps:
1. prenyl diphosphate <=> 3-methylbut-3-en-1-yl diphosphate (EC 5.3.3.2; IPPISOM-RXN)
   enzyme: isopentenyl-diphosphate Delta-isomerase, encoded by Zm00021ab194870, Zm00021ab292660, Zm00021ab329240, Zm00021ab355980
2. prenyl diphosphate + 3-methylbut-3-en-1-yl diphosphate => geranyl diphosphate + diphosphate (EC 2.5.1.1; GPPSYN-RXN)
   enzyme: dimethylallyltranstransferase, encoded by Zm00021ab108210, Zm00021ab331230
3. geranyl diphosphate + 3-methylbut-3-en-1-yl diphosphate => (2E,6E)-farnesyl diphosphate + diphosphate (EC 2.5.1.10; FPPSYN-RXN)
   enzyme: (2E,6E)-farnesyl diphosphate synthase, encoded by Zm00021ab108210, Zm00021ab157360, Zm00021ab331230, Zm00021ab348640, Zm00021ab367400
   follows step 1

Genes (9): Zm00021ab194870, Zm00021ab292660, Zm00021ab329240, Zm00021ab355980, Zm00021ab108210, Zm00021ab331230, Zm00021ab157360, Zm00021ab348640, Zm00021ab367400

Identifier: PWY-5123
Synonyms: FPP biosynthesis
Pathway class: All-Trans-Farnesyl-PP-Biosynthesis
Linked pathways: prenyl diphosphate -> methylerythritol phosphate pathway I
Evidence in the reference record: experimental

Summary (from the reference record of this pathway):
General Information: Farnesyl pyrophosphate (FPP) is a crucial compound involved in the biosynthesis of a variety of terpenoids including sesquiterpenoids and sterols. Moreover, FPP is also used in posttranslational modifications of proteins (farnesylation) which is believed to act as a membrane attachment device. The biosynthesis of FPP is largely thought to occur in the cytosol where sesquiterpenoids and sterols are produced. This cytosolic FPP is synthesized from the condensation of DMAPP (dimethylallyl pyrophosphate) and two molecules of IPP (isopentenyl pyrophosphate) originating from the mevalonate pathway I [PMID 16179482, 11289612]. However, FPP is also found in other plant organelles (plastids and mitochondria [PMID 14630967, 16179482]) where IPP and DMAPP may also originate from the methylerythritol phosphate pathway I instead of the mevalonate pathway. The synthesis of FPP is the result of two head-to-tail condensation reactions: first GPP (geranyl pyrophosphate) is formed from the condensation of DMAPP and IPP; another IPP molecule is then added to form FPP.
